Isoleucine, leucine, valine biosynthesis in Beutenbergia cavernae DSM 12333

Genome GCF_000023105.1 (Actinomycetota); 10 of 11 orthologous groups present.

- IlvA, Threonine deaminase (COG1171; EC 4.3.1.19): BCAV_RS05415 (WP_015881575.1, 405 aa)
- IlvB, Acetolactate synthase large subunit (COG0028; EC 2.2.1.6): BCAV_RS01835 (WP_012725411.1, 579 aa), BCAV_RS04380 (WP_012725914.1, 550 aa), BCAV_RS07090 (WP_015881906.1, 623 aa)
- IlvH, Acetolactate synthase small subunit (COG0440; EC 2.2.1.6): BCAV_RS07095 (WP_015881907.1, 174 aa)
- IlvC, Ketol-acid reductoisomerase (COG0059; EC 1.1.1.86): BCAV_RS07100 (WP_015881908.1, 342 aa)
- IlvD, Dihydroxyacid dehydratase (COG0129; EC 4.2.1.9): BCAV_RS00985 (WP_012725241.1, 575 aa), BCAV_RS07055 (WP_015881902.1, 619 aa), BCAV_RS07065 (WP_015881904.1, 569 aa), BCAV_RS22090 (WP_015881986.1, 570 aa)
- LeuA, Isopropylmalate synthase (COG0119; EC 2.3.3.13): BCAV_RS07160 (WP_015881920.1, 536 aa), BCAV_RS08885 (WP_222836678.1, 589 aa)
- LeuC, 3-isopropylmalate dehydratase large subunit (COG0065; EC 4.2.1.33): BCAV_RS07925 (WP_015882069.1, 493 aa)
- LeuD, 3-isopropylmalate dehydratase small subunit (COG0066; EC 4.2.1.33): BCAV_RS07930 (WP_015882070.1, 212 aa)
- IlvE, Branched-chain amino acid aminotransferase (COG0115; EC 2.6.1.42): BCAV_RS07140 (WP_015881916.1, 377 aa), BCAV_RS09980 (WP_015882472.1, 281 aa)
- AspB, Alanine aminotransferase (COG0436; EC 2.6.1.2): BCAV_RS04825 (WP_012726000.1, 395 aa), BCAV_RS05690 (WP_015881629.1, 382 aa), BCAV_RS10130 (WP_015882501.1, 390 aa), BCAV_RS14180 (WP_083770178.1, 386 aa), BCAV_RS15935 (WP_043347367.1, 415 aa)
Not found in this genome: TyrB (COG1448)
